A KEGG organism pathway
Organism: Borreliella sinica (Prokaryotes > Bacteria > Spirochaetota > Borreliella)
Derived from the reference map by orthology, which does not show that the pathway is active here.
Only part of this genome's gene assignments is listed here.

## Reactions
  UDP-N-acetyl-alpha-D-glucosamine => UDP-N-acetyl-3-(1-carboxyvinyl)-D-glucosamine. Phosphoenolpyruvate + UDP-N-acetyl-alpha-D-glucosamine <=> UDP-N-acetyl-3-(1-carboxyvinyl)-D-glucosamine + Orthophosphate (R00660, EC 2.5.1.7). Catalysed by UDP-N-acetylglucosamine 1-carboxyvinyltransferase: murA (QIA41_01905).
  UDP-N-acetyl-3-(1-carboxyvinyl)-D-glucosamine => UDP-N-acetylmuramate. UDP-N-acetylmuramate + NAD+ <=> UDP-N-acetyl-3-(1-carboxyvinyl)-D-glucosamine + NADH + H+ (R03191, EC 1.3.1.98). Catalysed by UDP-N-acetylmuramate dehydrogenase: murB (QIA41_01285).
  UDP-N-acetyl-3-(1-carboxyvinyl)-D-glucosamine => UDP-N-acetylmuramate. UDP-N-acetylmuramate + NADP+ <=> UDP-N-acetyl-3-(1-carboxyvinyl)-D-glucosamine + NADPH + H+ (R03192, EC 1.3.1.98). Catalysed by UDP-N-acetylmuramate dehydrogenase: murB.
  D-Fructose 6-phosphate <=> D-Mannose 6-phosphate. D-Mannose 6-phosphate <=> D-Fructose 6-phosphate (R00772, EC 5.3.1.8). Catalysed by mannose-6-phosphate isomerase: manA (QIA41_02260).
  UDP-glucuronate <=> UDP-D-galacturonate (R01385, EC 5.1.3.6). Catalysed by UDP-glucuronate 4-epimerase: QIA41_02065.
  D-Glucosamine 6-phosphate => D-Fructose 6-phosphate. D-Glucosamine 6-phosphate + H2O <=> D-Fructose 6-phosphate + Ammonia (R00765, EC 3.5.99.6). Catalysed by glucosamine-6-phosphate deaminase: nagB (QIA41_03540).
  N-Acetyl-D-glucosamine 6-phosphate => D-Glucosamine 6-phosphate. N-Acetyl-D-glucosamine 6-phosphate + H2O <=> D-Glucosamine 6-phosphate + Acetate (R02059, EC 3.5.1.25). Catalysed by N-acetylglucosamine-6-phosphate deacetylase: nagA (QIA41_03545).
  N-Acetyl-D-glucosamine => N-Acetyl-D-glucosamine 6-phosphate. Protein N(pi)-phospho-L-histidine + N-Acetyl-D-glucosamine <=> Protein histidine + N-Acetyl-D-glucosamine 6-phosphate (R05199, EC 2.7.1.193). Catalysed by sugar PTS system EIIA component: crr (QIA41_01490).
  N-Acetylmuramate => N-Acetylmuramic acid 6-phosphate. N-Acetylmuramate + Protein N(pi)-phospho-L-histidine <=> N-Acetylmuramic acid 6-phosphate + Protein histidine (R08559, EC 2.7.1.192). Catalysed by sugar PTS system EIIA component: crr.
  D-Glucose => alpha-D-Glucose 6-phosphate. Protein N(pi)-phospho-L-histidine + D-Glucose <=> Protein histidine + alpha-D-Glucose 6-phosphate (R02738, EC 2.7.1.199). Catalysed by sugar PTS system EIIA component: crr.

Name of this pathway: Amino sugar and nucleotide sugar metabolism - Borreliella sinica
KEGG pathway bsin00520
Class: Metabolism > Glycan biosynthesis and metabolism
